CTP biosynthesis via salvage pathway in Fodinibius halophilus

Class: Pyrimidine metabolism. Proteins placed by automatic annotation (unreviewed entries).

Sub-pathway: CTP from cytidine
Step 1 of 3: uridine/cytidine kinase (EC 2.7.1.48). Genes: udk (G3569_07465, A0A6M1SWE8)
  cytidine + ATP = CMP + ADP + H(+) [RHEA:24674]
  uridine + ATP = UMP + ADP + H(+) [RHEA:16825]
